A KEGG organism pathway
Organism: Streptococcus ruminicola (Prokaryotes > Bacteria > Bacilli > Streptococcus)
Projected from a reference pathway through KEGG orthologs, so not all of it need apply to this organism.

## Genes
* GPZ88_02610: transporter substrate-binding domain-containing protein [K02424]
* GPZ88_06535: transporter substrate-binding domain-containing protein [K02424]
* rpoD (GPZ88_00310): RNA polymerase sigma factor RpoD [K03086]

The pathway described above: Flagellar assembly - Streptococcus ruminicola
KEGG pathway srum02040
Class: Cellular Processes > Cell motility
